# Vesicle trafficking > post-Golgi trafficking > vesicle tethering > RAB5-RAB7-dependent pathway > RAB5 nucleotide exchange factor (VPS9)

Organism: Erigeron canadensis
Source: MapMan bin assignment (PLAZA 5.0)

Genes assigned to this bin (2):
- ECA238G0880
- ECA246G0273

Identifier: 22.3.4.5.2
Parent bin: Vesicle trafficking > post-Golgi trafficking > vesicle tethering > RAB5-RAB7-dependent pathway
